Adenosylcobalamin biosynthesis in Bremerella alba

Class: Cofactor biosynthesis. Proteins placed by automatic annotation (unreviewed entries).

Sub-pathway: adenosylcobalamin from cob(II)yrinate a,c-diamide
Step 2 of 7: corrinoid adenosyltransferase (EC 2.5.1.17). Genes: yvqK (HOV93_21190, A0A7V9A745)
  2 cob(II)alamin + reduced [electron-transfer flavoprotein] + 2 ATP = 2 adenosylcob(III)alamin + 2 triphosphate + oxidized [electron-transfer flavoprotein] + 3 H(+) [RHEA:28671]
  2 cob(II)yrinate a,c diamide + reduced [electron-transfer flavoprotein] + 2 ATP = 2 adenosylcob(III)yrinate a,c-diamide + 2 triphosphate + oxidized [electron-transfer flavoprotein] + 3 H(+) [RHEA:11528]

Not placed at a step:
Other members. Genes: cbiET (HOV93_11620, A0A7V8V3I6)
